Tetrahydrofolate interconversion in Methylocystis hirsuta

Class: One-carbon metabolism. Proteins placed by automatic annotation (unreviewed entries).

Member: glycine hydroxymethyltransferase (EC 2.1.2.1). Genes: glyA (D1O30_13370, A0A3M9XUV1)
  (6R)-5,10-methylene-5,6,7,8-tetrahydrofolate + glycine + H2O = (6S)-5,6,7,8-tetrahydrofolate + L-serine [RHEA:15481]
Member: glycine hydroxymethyltransferase (EC 2.1.2.1); D-alanine 2-hydroxymethyltransferase (EC 2.1.2.7). Genes: glyA (D1O30_10755, A0A3M9XNW8)
  (6R)-5,10-methylene-5,6,7,8-tetrahydrofolate + glycine + H2O = (6S)-5,6,7,8-tetrahydrofolate + L-serine [RHEA:15481]
  (6R)-5,10-methylene-5,6,7,8-tetrahydrofolate + D-alanine + H2O = 2-methylserine + (6S)-5,6,7,8-tetrahydrofolate [RHEA:10064]
Member: methylenetetrahydrofolate reductase (NADH) (EC 1.5.1.54); methylenetetrahydrofolate reductase [NAD(P)H] (EC 1.5.1.20). Genes: metF (D1O30_01870, A0A3M9XKV6)
  (6S)-5-methyl-5,6,7,8-tetrahydrofolate + NAD(+) = (6R)-5,10-methylene-5,6,7,8-tetrahydrofolate + NADH + H(+) [RHEA:19821]
Member: formate--tetrahydrofolate ligase (EC 6.3.4.3). Genes: fhs (D1O30_16265, A0A3M9XTE7)
  (6S)-5,6,7,8-tetrahydrofolate + formate + ATP = (6R)-10-formyltetrahydrofolate + ADP + phosphate [RHEA:20221]
